Organism: Acidocella aminolytica 101 = DSM 11237. Proteins placed by automatic annotation (unreviewed entries).

Sub-pathway: UDP-alpha-D-glucuronate from UDP-alpha-D-glucose
Step 1 of 1: UDP-glucose 6-dehydrogenase (EC 1.1.1.22). Genes: Aam_089_018 (A0A0D6PHH9)
  UDP-alpha-D-glucose + 2 NAD(+) + H2O = UDP-alpha-D-glucuronate + 2 NADH + 3 H(+) [RHEA:23596]

Pathway: UDP-alpha-D-glucuronate biosynthesis (nucleotide-sugar biosynthesis) in Acidocella aminolytica 101 = DSM 11237.
